L-lysine biosynthesis via DAP pathway in Gemmatimonas aurantiaca T-27

Class: Amino-acid biosynthesis. Proteins placed by automatic annotation (unreviewed entries).

Sub-pathway: (S)-tetrahydrodipicolinate from L-aspartate
Step 1 of 4: aspartate kinase (EC 2.7.2.4). Genes: GAU_1794 (C1A411)
  L-aspartate + ATP = 4-phospho-L-aspartate + ADP [RHEA:23776]
Step 1 of 4: aspartate kinase (EC 2.7.2.4); homoserine dehydrogenase (EC 1.1.1.3). Genes: GAU_1367 (C1A849)
  L-aspartate + ATP = 4-phospho-L-aspartate + ADP [RHEA:23776]
  L-homoserine + NADP(+) = L-aspartate 4-semialdehyde + NADPH + H(+) [RHEA:15761]
  L-homoserine + NAD(+) = L-aspartate 4-semialdehyde + NADH + H(+) [RHEA:15757]
Step 3 of 4: 4-hydroxy-tetrahydrodipicolinate synthase (EC 4.3.3.7). Genes: dapA (GAU_1792, C1A409)
  L-aspartate 4-semialdehyde + pyruvate = (2S,4S)-4-hydroxy-2,3,4,5-tetrahydrodipicolinate + H2O + H(+) [RHEA:34171]
Step 4 of 4: 4-hydroxy-tetrahydrodipicolinate reductase (EC 1.17.1.8). Genes: dapB (GAU_1793, C1A410)
  (S)-2,3,4,5-tetrahydrodipicolinate + NAD(+) + H2O = (2S,4S)-4-hydroxy-2,3,4,5-tetrahydrodipicolinate + NADH + H(+) [RHEA:35323]
  (S)-2,3,4,5-tetrahydrodipicolinate + NADP(+) + H2O = (2S,4S)-4-hydroxy-2,3,4,5-tetrahydrodipicolinate + NADPH + H(+) [RHEA:35331]

Sub-pathway: L-lysine from DL-2,6-diaminopimelate
Step 1 of 1: diaminopimelate decarboxylase (EC 4.1.1.20). Genes: lysA (GAU_1752, C1A3W9)
  meso-2,6-diaminopimelate + H(+) = L-lysine + CO2 [RHEA:15101]
